phaeogem Chordaria linearis: inosine-5'-phosphate biosynthesis III
Organism: Chordaria linearis
3 reactions and 7 genes.

- IMP + H2O <-> 5-formamido-1-(5-phospho-D-ribosyl)-imidazole-4-carboxamide in the cytosol. IMP 1,2-hydrolase (decyclizing), encoded by C_linearis_contig109_1139_1.
- ATP + 5-amino-1-(5-phospho-D-ribosyl)imidazole-4-carboxylate + L-aspartate -> H+ + ADP + phosphate + 5'-phosphoribosyl-4-(N-succinocarboxamide)-5-aminoimidazole in the cytosol. 1-(5-Phosphoribosyl)-5-amino-4-carboxyimidazole:L-aspartate ligase, encoded by (C_linearis_contig38_9461_1) or (C_linearis_contig23_5806_1).
- 5'-phosphoribosyl-4-(N-succinocarboxamide)-5-aminoimidazole -> fumarate + 5-amino-1-(5-phospho-D-ribosyl)imidazole-4-carboxamide in the cytosol. 1-(5'-Phosphoribosyl)-5-amino-4-(N-succinocarboxamide)-imidazole, encoded by (C_linearis_contig57_12675_1) or (C_linearis_contig3_7519_1) or (C_linearis_contig3_7521_1) or (C_linearis_contig3_7520_1).

Genes: C_linearis_contig57_12675_1, C_linearis_contig3_7519_1, C_linearis_contig3_7521_1, C_linearis_contig3_7520_1, C_linearis_contig109_1139_1, C_linearis_contig38_9461_1, C_linearis_contig23_5806_1